Organism: Candidatus Brocadia pituitae, genome GCA_017347445.1 (Planctomycetota); 5 of 8 orthologous groups of one pathway present.

- MET3, Sulfate adenylyltransferase small subunit (COG2046; EC 2.7.7.4): BPIT_06980 (BBO16406.1, 389 aa)
  sulfate + ATP + H(+) = adenosine 5'-phosphosulfate + diphosphate
- CysC, Adenylylsulfate kinase (COG0529; EC 2.7.1.25): BPIT_11560 (BBO16864.1, 203 aa), BPIT_16210 (BBO17329.1, 202 aa)
  adenosine 5'-phosphosulfate + ATP = 3'-phosphoadenylyl sulfate + ADP + H(+)
- CysH, Phosphoadenylyl sulfate (PAPS) reductase (COG0175; EC 1.8.4.8): BPIT_14020 (BBO17110.1, 246 aa)
  [thioredoxin]-disulfide + sulfite + adenosine 3',5'-bisphosphate + 2 H(+) = [thioredoxin]-dithiol + 3'-phosphoadenylyl sulfate
- CysE, Serine acetyltransferase (COG1045; EC 2.3.1.30): BPIT_26050 (BBO18313.1, 245 aa)
  L-serine + acetyl-CoA = O-acetyl-L-serine + CoA
- CysK, Cysteine synthase (COG0031; EC 2.5.1.47): BPIT_21270 (BBO17835.1, 320 aa), BPIT_26040 (BBO18312.1, 309 aa)
  O-acetyl-L-serine + hydrogen sulfide = L-cysteine + acetate
Not found in this genome: CysN (COG2895), CysJ (COG0369), CysI (COG0155)

Pathway or system: Cysteine biosynthesis.
